A KEGG organism pathway
Organism: Desertifilum tharense (Prokaryotes > Bacteria > Cyanobacteriota > Desertifilum)
Derived from the reference map by orthology, which does not show that the pathway is active here.
Only part of this genome's gene assignments is listed here.

## Reactions
* Pyruvate + Thiamin diphosphate => 2-(alpha-Hydroxyethyl)thiamine diphosphate. Pyruvate + Thiamin diphosphate <=> 2-(alpha-Hydroxyethyl)thiamine diphosphate + CO2 (R00014, EC 1.2.4.1). Catalysed by pyruvate dehydrogenase E1 component subunit beta: BH720_018700.
* 2-(alpha-Hydroxyethyl)thiamine diphosphate + Enzyme N6-(lipoyl)lysine <=> [Dihydrolipoyllysine-residue acetyltransferase] S-acetyldihydrolipoyllysine + Thiamin diphosphate (R03270, EC 1.2.4.1). Catalysed by pyruvate dehydrogenase E1 component subunit beta: BH720_018700.
* Acetate <=> Acetyl adenylate. ATP + Acetate <=> Diphosphate + Acetyl adenylate (R00316, EC 6.2.1.1). Catalysed by acetyl-CoA synthetase: acs (BH720_014105).
* Acetyl adenylate <=> Acetyl-CoA. Acetyl adenylate + CoA <=> AMP + Acetyl-CoA (R00236, EC 6.2.1.1). Catalysed by acetyl-CoA synthetase: acs.
* Acetyl-CoA => Malonyl-CoA. ATP + Acetyl-CoA + HCO3- <=> ADP + Orthophosphate + Malonyl-CoA (R00742, EC 6.4.1.2). Catalysed by acetyl-CoA carboxylase, biotin carboxylase subunit: accC (BH720_019020).

This pathway is Pyruvate metabolism - Desertifilum tharense.
KEGG pathway dtb00620
Class: Metabolism > Carbohydrate metabolism
